Clusters of the STRING functional association network
Organism: Papaver somniferum

Mixed, incl. F-box protein AUF1-like, and Tubby, C-terminal, conserved site: C5167_038813, C5167_037535, C5167_038887, C5167_010114, C5167_011257, C5167_032665, C5167_049437, C5167_000758, C5167_003838, C5167_044885, C5167_046268, C5167_046171, C5167_046267, C5167_046441
Mixed, incl. Tubby, C-terminal, conserved site, and F-box protein AUF1-like: C5167_037535, C5167_038887, C5167_010114, C5167_000758, C5167_046267, C5167_046441
Mixed, incl. Mitochondrial ribosome, and 30S ribosomal protein Thx: C5167_037913, C5167_037706, C5167_010296, C5167_039098, C5167_039400, C5167_040701, C5167_019900, C5167_019833, C5167_012781, C5167_015792, C5167_006509, C5167_023670, C5167_023448, C5167_025352, C5167_025820, C5167_025931, C5167_009079, C5167_009479, C5167_010250, C5167_011729, C5167_031472, C5167_032551, C5167_032248, C5167_032658, C5167_034671, C5167_048534, C5167_049365, C5167_050482, C5167_049796, C5167_001641, C5167_044116, C5167_046383
Ion gated channel activity, and F-box protein AUF1-like: C5167_038813, C5167_011257, C5167_032665, C5167_049437, C5167_003838
Mixed, incl. FCERI mediated MAPK activation, and Kelch repeat F-box protein SAGL1-like: C5167_036761, C5167_040331, C5167_011858, C5167_012558, C5167_015848, C5167_015825, C5167_015322, C5167_005268, C5167_004870, C5167_005978, C5167_005232, C5167_005267, C5167_006793, C5167_007120, C5167_021836, C5167_022234, C5167_023532, C5167_023544, C5167_025093, C5167_024774, C5167_034211, C5167_033909, C5167_048532, C5167_050028, C5167_000628, C5167_001904, C5167_002270, C5167_002835, C5167_043270, C5167_003768, C5167_044276, C5167_044622, C5167_046838, C5167_046368
FCERI mediated MAPK activation, and Positive regulation of cell population proliferation: C5167_036761, C5167_040331, C5167_011858, C5167_015322, C5167_005268, C5167_005978, C5167_005267, C5167_007120, C5167_021836, C5167_023532, C5167_024774, C5167_034211, C5167_050028, C5167_000628, C5167_002835, C5167_043270, C5167_003768, C5167_044276, C5167_044622, C5167_046838, C5167_046368
FCERI mediated MAPK activation, and Positive regulation of cell population proliferation: C5167_011858, C5167_015322, C5167_005268, C5167_005978, C5167_005267, C5167_007120, C5167_021836, C5167_023532, C5167_034211, C5167_002835, C5167_043270, C5167_003768, C5167_044276, C5167_044622, C5167_046838, C5167_046368
Mixed, incl. Positive regulation of cell population proliferation, and FBD: C5167_011858, C5167_015322, C5167_005978, C5167_005267, C5167_021836, C5167_034211, C5167_002835, C5167_043270, C5167_003768, C5167_044276, C5167_046838
F-box associated domain, type 3, and A Receptor for Ubiquitination Targets: C5167_011858, C5167_015322, C5167_034211, C5167_002835, C5167_003768, C5167_046838
Mixed, incl. Mitochondrial ribosome, and Ribosomal protein L5: C5167_037913, C5167_010296, C5167_039098, C5167_039400, C5167_040701, C5167_019900, C5167_019833, C5167_012781, C5167_015792, C5167_006509, C5167_023670, C5167_023448, C5167_025352, C5167_025820, C5167_025931, C5167_009479, C5167_010250, C5167_011729, C5167_031472, C5167_032551, C5167_032658, C5167_034671, C5167_048534, C5167_049796, C5167_001641, C5167_044116, C5167_046383
Mixed, incl. Kelch repeat F-box protein SAGL1-like, and RNA demethylase ALKBH9B/ALKBH10B-like: C5167_012558, C5167_015848, C5167_015825, C5167_004870, C5167_005232, C5167_006793, C5167_022234, C5167_023544, C5167_025093, C5167_033909, C5167_048532, C5167_001904, C5167_002270
Kelch repeat F-box protein SAGL1-like, and RNA demethylase ALKBH9B/ALKBH10B-like: C5167_012558, C5167_015848, C5167_005232, C5167_023544, C5167_001904, C5167_002270
Mixed, incl. F-box/kelch-repeat protein KMD1-4, and Homeobox KN domain: C5167_015825, C5167_004870, C5167_006793, C5167_022234, C5167_025093, C5167_048532
Mixed, incl. Ribosomal protein L5, and Mitochondrial ribosome: C5167_037913, C5167_010296, C5167_039400, C5167_019900, C5167_019833, C5167_015792, C5167_006509, C5167_023670, C5167_025352, C5167_025820, C5167_025931, C5167_009479, C5167_010250, C5167_011729, C5167_031472, C5167_032551, C5167_032658, C5167_034671, C5167_048534, C5167_049796, C5167_001641, C5167_044116
Domain of unknown function DUF659, and Zinc finger, PMZ-type: C5167_036685, C5167_036944, C5167_038049, C5167_036906, C5167_037746, C5167_038862, C5167_039195, C5167_040336, C5167_017645, C5167_017383, C5167_019429, C5167_020371, C5167_020766, C5167_012703, C5167_012325, C5167_012152, C5167_013327, C5167_013714, C5167_014269, C5167_015115, C5167_015602, C5167_005549, C5167_006108, C5167_006155, C5167_025208, C5167_025655, C5167_009561, C5167_009562, C5167_008817, C5167_010404, C5167_009469, C5167_009774, C5167_011441, C5167_034114, C5167_011678, C5167_031359, C5167_033439, C5167_034505, C5167_033866, C5167_035367, C5167_048258, C5167_048563, C5167_050268, C5167_050336, C5167_001150, C5167_001089, C5167_001256, C5167_002087, C5167_042754, C5167_044060, C5167_045642, C5167_045589, C5167_046611, C5167_047713
Domain of unknown function DUF659, and Zinc finger, PMZ-type: C5167_036685, C5167_036944, C5167_038049, C5167_036906, C5167_038862, C5167_040336, C5167_017383, C5167_020371, C5167_020766, C5167_012325, C5167_012152, C5167_013714, C5167_014269, C5167_015115, C5167_015602, C5167_005549, C5167_006108, C5167_006155, C5167_025208, C5167_025655, C5167_009561, C5167_009562, C5167_008817, C5167_010404, C5167_009469, C5167_009774, C5167_011441, C5167_034114, C5167_011678, C5167_031359, C5167_034505, C5167_033866, C5167_035367, C5167_048258, C5167_048563, C5167_050268, C5167_050336, C5167_001150, C5167_001089, C5167_001256, C5167_042754, C5167_044060, C5167_045642, C5167_046611
Domain of unknown function DUF659, and Zinc finger, PMZ-type: C5167_036685, C5167_036944, C5167_038049, C5167_036906, C5167_038862, C5167_040336, C5167_017383, C5167_020371, C5167_020766, C5167_012325, C5167_012152, C5167_013714, C5167_014269, C5167_015115, C5167_015602, C5167_005549, C5167_006108, C5167_006155, C5167_025655, C5167_009561, C5167_009562, C5167_008817, C5167_010404, C5167_009469, C5167_011441, C5167_034114, C5167_011678, C5167_031359, C5167_034505, C5167_033866, C5167_035367, C5167_048258, C5167_050268, C5167_050336, C5167_001150, C5167_001089, C5167_001256, C5167_044060, C5167_046611
Domain of unknown function DUF659, and Zinc finger, PMZ-type: C5167_036685, C5167_038049, C5167_036906, C5167_038862, C5167_017383, C5167_020371, C5167_020766, C5167_012325, C5167_012152, C5167_013714, C5167_014269, C5167_015115, C5167_015602, C5167_006108, C5167_025655, C5167_009561, C5167_009562, C5167_010404, C5167_009469, C5167_011441, C5167_034114, C5167_011678, C5167_031359, C5167_034505, C5167_033866, C5167_048258, C5167_050268, C5167_050336, C5167_001150, C5167_001089, C5167_001256, C5167_044060, C5167_046611
Zinc finger, PMZ-type, and Domain of unknown function DUF659: C5167_036685, C5167_038049, C5167_036906, C5167_038862, C5167_017383, C5167_020371, C5167_020766, C5167_012325, C5167_012152, C5167_013714, C5167_014269, C5167_015115, C5167_006108, C5167_025655, C5167_009561, C5167_009562, C5167_010404, C5167_009469, C5167_011441, C5167_034114, C5167_011678, C5167_033866, C5167_050268, C5167_001150, C5167_001089, C5167_001256, C5167_044060, C5167_046611
Zinc finger, PMZ-type, and Domain of unknown function DUF659: C5167_036685, C5167_038049, C5167_038862, C5167_017383, C5167_020766, C5167_013714, C5167_014269, C5167_015115, C5167_006108, C5167_025655, C5167_009561, C5167_009562, C5167_010404, C5167_009469, C5167_011441, C5167_034114, C5167_033866, C5167_050268, C5167_001150, C5167_001089, C5167_001256, C5167_044060, C5167_046611
Domain of unknown function DUF659, and Zinc finger, PMZ-type: C5167_036685, C5167_038049, C5167_017383, C5167_020766, C5167_014269, C5167_025655, C5167_009561, C5167_009562, C5167_010404, C5167_009469, C5167_011441, C5167_034114, C5167_033866, C5167_050268, C5167_001150, C5167_001089, C5167_044060, C5167_046611
Mixed, incl. Domain of unknown function DUF659, and hAT-like transposase, RNase-H fold: C5167_036685, C5167_017383, C5167_020766, C5167_014269, C5167_025655, C5167_009562, C5167_011441, C5167_034114, C5167_033866, C5167_050268, C5167_001150, C5167_001089, C5167_046611
hAT-like transposase, RNase-H fold, and Transposase, MuDR, plant: C5167_036685, C5167_017383, C5167_020766, C5167_009562, C5167_034114, C5167_050268
Mixed, incl. Ribosomal protein L5, and Mitochondrial ribosome: C5167_037913, C5167_010296, C5167_039400, C5167_019900, C5167_019833, C5167_015792, C5167_023670, C5167_025352, C5167_025931, C5167_011729, C5167_031472, C5167_032551, C5167_032658, C5167_034671, C5167_048534, C5167_001641, C5167_044116
Rapid ALkalinization Factor, and Zinc finger, PMZ-type: C5167_038049, C5167_009561, C5167_010404, C5167_009469, C5167_044060
DDE transposase sub-family, and Domain of unknown function DUF659: C5167_038862, C5167_013714, C5167_015115, C5167_006108, C5167_001256
Mixed, incl. Ribosomal protein L5, and Ribosomal protein L24: C5167_037913, C5167_010296, C5167_019900, C5167_019833, C5167_015792, C5167_025352, C5167_025931, C5167_031472, C5167_032658, C5167_048534, C5167_001641, C5167_044116
FHY3/FAR1 family, and BED zinc finger: C5167_037746, C5167_039195, C5167_019429, C5167_013327, C5167_002087, C5167_045589
hAT-like transposase, RNase-H fold, and DDE transposase sub-family: C5167_037829, C5167_039333, C5167_039082, C5167_039479, C5167_018029, C5167_018105, C5167_019948, C5167_019838, C5167_013033, C5167_012502, C5167_014414, C5167_013455, C5167_014815, C5167_004500, C5167_005514, C5167_005657, C5167_007139, C5167_008240, C5167_008658, C5167_010814, C5167_010012, C5167_011320, C5167_011675, C5167_032667, C5167_032546, C5167_033243, C5167_035417, C5167_035318, C5167_049191, C5167_049338, C5167_049569, C5167_050837, C5167_001561, C5167_050636, C5167_051029, C5167_001066, C5167_001127, C5167_003214, C5167_003523, C5167_042657, C5167_043475, C5167_042883, C5167_047029, C5167_046986
Mixed, incl. Ribosomal protein L24, and Ribosomal protein L30p/L7e: C5167_037913, C5167_010296, C5167_025352, C5167_025931, C5167_048534, C5167_001641, C5167_044116
hAT-like transposase, RNase-H fold, and DDE transposase sub-family: C5167_039333, C5167_039082, C5167_039479, C5167_018029, C5167_019838, C5167_013033, C5167_012502, C5167_013455, C5167_014815, C5167_004500, C5167_005657, C5167_008240, C5167_008658, C5167_010814, C5167_010012, C5167_011320, C5167_032546, C5167_035417, C5167_035318, C5167_049191, C5167_049338, C5167_050837, C5167_050636, C5167_051029, C5167_001066, C5167_003214, C5167_043475, C5167_047029, C5167_046986
hAT-like transposase, RNase-H fold, and DDE transposase sub-family: C5167_039333, C5167_039082, C5167_039479, C5167_018029, C5167_019838, C5167_013033, C5167_012502, C5167_014815, C5167_004500, C5167_005657, C5167_008240, C5167_008658, C5167_010814, C5167_011320, C5167_035417, C5167_049191, C5167_049338, C5167_050837, C5167_050636, C5167_001066, C5167_003214, C5167_043475, C5167_046986
DDE transposase sub-family, and hAT-like transposase, RNase-H fold: C5167_039479, C5167_018029, C5167_013033, C5167_014815, C5167_004500, C5167_005657, C5167_008240, C5167_008658, C5167_010814, C5167_035417, C5167_049191, C5167_049338, C5167_050837, C5167_050636, C5167_001066, C5167_003214
DDE transposase sub-family, and hAT-like transposase, RNase-H fold: C5167_039479, C5167_013033, C5167_014815, C5167_004500, C5167_005657, C5167_010814, C5167_049191, C5167_049338, C5167_050837, C5167_001066
DDE transposase sub-family, and BED zinc finger: C5167_039479, C5167_014815, C5167_005657, C5167_050837, C5167_001066
Transposase-like protein DAYSLEEPER, and BED zinc finger: C5167_037829, C5167_018105, C5167_019948, C5167_014414, C5167_005514, C5167_007139, C5167_011675, C5167_032667, C5167_033243, C5167_049569, C5167_001561, C5167_001127, C5167_003523, C5167_042657, C5167_042883
Transposase-like protein DAYSLEEPER, and BED zinc finger: C5167_019948, C5167_014414, C5167_005514, C5167_007139, C5167_011675, C5167_032667, C5167_001127, C5167_003523, C5167_042657, C5167_042883
Transposase-like protein DAYSLEEPER, and BED zinc finger: C5167_019948, C5167_014414, C5167_005514, C5167_003523, C5167_042883
Transposase-like protein DAYSLEEPER, and hAT-like transposase, RNase-H fold: C5167_007139, C5167_011675, C5167_032667, C5167_001127, C5167_042657
DDE transposase sub-family: C5167_018060, C5167_024400, C5167_008188, C5167_044601, C5167_047260
